Pathway: Folate transport and metabolism - Rhodococcus aetherivorans
KEGG pathway rav04981
Organism: Rhodococcus aetherivorans (Prokaryotes > Bacteria > Actinomycetota > Rhodococcus)
Projected from a reference pathway through KEGG orthologs, so not all of it need apply to this organism.
Class: Organismal Systems > Digestive system

Genes
- AAT18_06980: 5-formyltetrahydrofolate cyclo-ligase [K01934; EC 6.3.3.2]
- AAT18_06720: dihydrofolate reductase [K00287; EC 1.5.1.3]
- AAT18_07750: serine hydroxymethyltransferase [K00600; EC 2.1.2.1]
- AAT18_06715: thymidylate synthase [K00560; EC 2.1.1.45]
- AAT18_13720: methionine synthase [K00548; EC 2.1.1.13]
